Gut microbiome atlas model msp_0885: Valine, leucine and isoleucine degradation
Organism: unclassified Roseburia (metagenomic species pangenome msp_0885)
8 reactions.
The model file names no subsystems; reactions are grouped by the subsystem or pathway that their identifiers have in BiGG, VMH, KEGG or MetaCyc, so a group may be only a fragment of its pathway.

1. L-Leucine:2-oxoglutarate aminotransferase, EC 2.6.1.42, 2.6.1.6, 2.6.1.67
   2-Oxoglutarate + L-Leucine <-> L-Glutamate + 4MOP  (cytosol)

2. L-Valine:2-oxoglutarate aminotransferase, EC 2.6.1.42, 2.6.1.6
   2-Oxoglutarate + L-Valine <-> L-Glutamate + 3-Methyl-2-oxobutanoate  (cytosol)

3. L-Isoleucine:2-oxoglutarate aminotransferase, EC 2.6.1.42
   2-Oxoglutarate + L-Isoleucine <-> L-Glutamate + 3MOP  (cytosol)

4. L-3-Amino-isobutanoate:2-oxoglutarate aminotransferase, EC 2.6.1.22
   2-Oxoglutarate + L-3-Amino-isobutyrate <-> L-Glutamate + 3-Oxo-2-methylpropanoate  (cytosol)

5. (S)-3-methyl-2-oxopentanoate:ferredoxin oxidoreductase(decarboxylating, EC 1.2.7.7
   CoA + 3MOP + 2 Oxidizedferredoxin <-> CO2 + H+ + 2-Methylbutyryl-CoA + 2 Reducedferredoxin  (cytosol)

6. 3-methyl-2-oxobutanoate:ferredoxin oxidoreductase(decarboxylating, EC 1.2.7.7
   CoA + 3-Methyl-2-oxobutanoate + 2 Oxidizedferredoxin <-> CO2 + H+ + Isobutyryl-CoA + 2 Reducedferredoxin  (cytosol)

7. 4-methyl-2-oxopentanoate:ferredoxin oxidoreductase (decarboxylating, EC 1.2.7.7
   CoA + 4MOP + 2 Oxidizedferredoxin <-> CO2 + H+ + Isovaleryl-CoA + 2 Reducedferredoxin  (cytosol)

8. Propanoyl-CoA:carbon-dioxide ligase (ADP-forming), EC 6.4.1.3
   ATP + Propionyl-CoA + H2CO3 -> ADP + Phosphate + H+ + D-methylmalonyl-CoA  (cytosol)